Glycerophospholipid metabolism in Enterococcus faecalis ERR2221341 (part 1 of 2)
Subsystem of AGORA2 Enterococcus faecalis ERR2221341, a genome-scale metabolic model of Enterococcus faecalis ERR2221341, version 2.01. It holds 151 reactions and 24 genes.

reaction | equation | compartment | EC | gene rule | PMID
AIHPDCOATA: 14-methyl-hexa-decanoyl-ACP[acyl-carrier-protein] transferase | 14-methyl-hexa-decanoyl-ACP + CoA ⇌ acyl carrier protein + fa12coa,Anteiso-C17:0 CoA Anteisoheptadecanoyl-CoA | cytosol | 2.3.1.180 | ERR2221341.contigs.RAST.CDS.151 | -
2MBCOATA: 2-methylbutanoyl-CoA[acyl-carrier-protein] transferase | 2-methylbutanoyl-CoA(4-) + acyl carrier protein ⇌ 2-methylbutanoyl-ACP,2-methylbutyryl-ACP + CoA | cytosol | 2.3.1.180 | ERR2221341.contigs.RAST.CDS.151 | -
AIPDCOATA: 12-methyl-tetra-decanoyl-ACP[acyl-carrier-protein] transferase | 12-methyl-tetra-decanoyl-ACP + CoA ⇌ acyl carrier protein + fa4coa,Anteiso-C15:0 CoA Anteisopentadecanoyl-CoA | cytosol | 2.3.1.180 | ERR2221341.contigs.RAST.CDS.151 | -
IBCOATA: 2-methylpropionyl-CoA[acyl-carrier-protein] transferase | acyl carrier protein + isobutyryl-CoA(4-) ⇌ 2-methylpropionyl-ACP,isobutyryl-ACP + CoA | cytosol | 2.3.1.180 | ERR2221341.contigs.RAST.CDS.151 | -
IHDCOATA: 14-methyl-pentadecanoyl-ACP[acyl-carrier-protein] transferase | 14-methyl-pentadecanoyl-ACP + CoA ⇌ acyl carrier protein + fa6coa,Iso-C16:0 CoA Isohexadecanoyl-CoA | cytosol | 2.3.1.180 | ERR2221341.contigs.RAST.CDS.151 | -
IHPDCOATA: 15-methyl-hexa-decanoyl-ACP[acyl-carrier-protein] transferase | 15-methyl-hexa-decanoyl-ACP + CoA ⇌ acyl carrier protein + fa11coa, Iso-C17:0 CoA Isoheptadecanoyl-CoA | cytosol | 2.3.1.180 | ERR2221341.contigs.RAST.CDS.151 | -
IPDCOATA: 13-methyl-tetra-decanoyl-ACP[acyl-carrier-protein] transferase | 13-methyl-tetra-decanoyl-ACP + CoA ⇌ acyl carrier protein + fa3coa,Iso-C15:0 CoA Isopentadecanoyl-CoA | cytosol | 2.3.1.180 | ERR2221341.contigs.RAST.CDS.151 | -
ITDCOATA: 12-methyl-tridecanoyl-ACP[acyl-carrier-protein] transferase | 12-methyl-tridecanoyl-ACP + CoA ⇌ acyl carrier protein + fa1coa,Iso-C14:0 CoA Isotetradecanoyl-CoA | cytosol | 2.3.1.180 | ERR2221341.contigs.RAST.CDS.151 | -
IVCOATA: 3-methylbutanoyl-CoA[acyl-carrier-protein] transferase | acyl carrier protein + Isovaleryl-CoA ⇌ 3-methylbutanoyl-ACP,isovaleryl-ACP + CoA | cytosol | 2.3.1.180 | ERR2221341.contigs.RAST.CDS.151 | -
PMTCOATA: hexadecanoyl-ACP[acyl-carrier-protein] transferase | CoA + Palmitoyl-ACP (n-C16:0ACP) ⇌ acyl carrier protein + Palmitoyl-CoA (n-C16:0CoA) | cytosol | 2.3.1.180 | ERR2221341.contigs.RAST.CDS.151 | -
STCOATA: stearyl-ACP[acyl-carrier-protein] transferase | CoA + Octadecanoyl-ACP (n-C18:0ACP) ⇌ acyl carrier protein + Stearoyl-CoA (n-C18:0CoA) | cytosol | 2.3.1.180 | ERR2221341.contigs.RAST.CDS.151 | -
TDCOATA: tetradecanoyl-ACP[acyl-carrier-protein] transferase | CoA + Myristoyl-ACP (n-C14:0ACP) ⇌ acyl carrier protein + Tetradecanoyl-CoA (n-C14:0CoA) | cytosol | 2.3.1.180 | ERR2221341.contigs.RAST.CDS.151 | -
ACOAAGPAT140: myristoyl-1-acylglycerol-3-phosphate O-acyltransferase | 1-tetradecanoyl-sn-glycerol 3-phosphate + Tetradecanoyl-CoA (n-C14:0CoA) → CoA + 1,2-ditetradecanoyl-sn-glycerol 3-phosphate | cytosol | 2.3.1.51 | ERR2221341.contigs.RAST.CDS.1404 | -
DASYN140: CDP-diacylglycerol synthetase (n-C14:0) | CTP + H+ + 1,2-ditetradecanoyl-sn-glycerol 3-phosphate → CDP-1,2-ditetradecanoylglycerol + Diphosphate | cytosol | 2.7.7.41 | ERR2221341.contigs.RAST.CDS.1548 | -
PGSA140: Phosphatidylglycerol synthase (n-C14:0) | CDP-1,2-ditetradecanoylglycerol + Glycerol 3-phosphate → CMP + H+ + Phosphatidylglycerophosphate (ditetradecanoyl, n-C14:0) | cytosol | 2.7.8.5 | ERR2221341.contigs.RAST.CDS.900 | -
ACOAAGPAT180: stearoyl-1-acylglycerol-3-phosphate O-acyltransferase | 1-octadecanoyl-sn-glycerol 3-phosphate + Stearoyl-CoA (n-C18:0CoA) → CoA + 1,2-dioctadecanoyl-sn-glycerol 3-phosphate | cytosol | 2.3.1.51 | ERR2221341.contigs.RAST.CDS.1404 | -
DASYN180: CDP-diacylglycerol synthetase (n-C18:0) | CTP + H+ + 1,2-dioctadecanoyl-sn-glycerol 3-phosphate → CDP-1,2-dioctadecanoylglycerol + Diphosphate | cytosol | 2.7.7.41 | ERR2221341.contigs.RAST.CDS.1548 | -
PGSA180: Phosphatidylglycerol synthase (n-C18:0) | CDP-1,2-dioctadecanoylglycerol + Glycerol 3-phosphate → CMP + H+ + Phosphatidylglycerophosphate (dioctadecanoyl, n-C18:0) | cytosol | 2.7.8.5 | ERR2221341.contigs.RAST.CDS.900 | -
PGPP180: phosphatidylglycerol phosphate phosphatase (n-C18:0) | H2O + Phosphatidylglycerophosphate (dioctadecanoyl, n-C18:0) → Phosphatidylglycerol (dioctadecanoyl, n-C18:0) + phosphate | cytosol | 3.1.3.27 | - | -
CLPNS180: stearoyl-cardiolipin synthase | 2 Phosphatidylglycerol (dioctadecanoyl, n-C18:0) ⇌ cardiolipin (tetraoctadecanoyl, n-C18:0) + Glycerol | cytosol | 2.7.8.- | ERR2221341.contigs.RAST.CDS.1294 or ERR2221341.contigs.RAST.CDS.2184 | -
CLPNS140: myristoyl-cardiolipin synthase | 2 Phosphatidylglycerol (ditetradecanoyl, n-C14:0) ⇌ cardiolipin (tetratetradecanoyl, n-C14:0) + Glycerol | cytosol | 2.7.8.- | ERR2221341.contigs.RAST.CDS.2184 or ERR2221341.contigs.RAST.CDS.1294 | -
CLPNS160: palmitoyl-cardiolipin synthase | 2 Phosphatidylglycerol (dihexadecanoyl, n-C16:0) ⇌ cardiolipin (tetrahexadecanoyl, n-C16:0) + Glycerol | cytosol | 2.7.8.- | ERR2221341.contigs.RAST.CDS.2184 or ERR2221341.contigs.RAST.CDS.1294 | -
CLPNSAI15: anteisopentadecanoyl-cardiolipin synthase | 2 Phosphatidylglycerol (12-methyl-tetradecanoyl, anteiso-C15) ⇌ cardiolipin (12-methyl-tetradecanoyl, anteiso-C15) + Glycerol | cytosol | 2.7.8.- | ERR2221341.contigs.RAST.CDS.2184 or ERR2221341.contigs.RAST.CDS.1294 | -
CLPNSAI17: anteisoheptadecanoyl-cardiolipin synthase | 2 Phosphatidylglycerol (14-methyl-hexadecanoyl, anteiso-C17) ⇌ cardiolipin (14-methyl-hexadecanoyl, anteiso-C17) + Glycerol | cytosol | 2.7.8.- | ERR2221341.contigs.RAST.CDS.2184 or ERR2221341.contigs.RAST.CDS.1294 | -
CLPNSI14: isotetradecanoyl-cardiolipin synthase | 2 Phosphatidylglycerol (12-methyltridecanoyl, iso-C14) ⇌ cardiolipin (12-methyl-tridecanoyl, iso-C14) + Glycerol | cytosol | 2.7.8.- | ERR2221341.contigs.RAST.CDS.2184 or ERR2221341.contigs.RAST.CDS.1294 | -
CLPNSI15: isopentadecanoyl-cardiolipin synthase | 2 Phosphatidylglycerol (13-methyltetradecanoyl, iso-C15) ⇌ cardiolipin (13-methyl-tetradecanoyl, iso-C15) + Glycerol | cytosol | 2.7.8.- | ERR2221341.contigs.RAST.CDS.2184 or ERR2221341.contigs.RAST.CDS.1294 | -
CLPNSI16: isohexadecanoyl-cardiolipin synthase | 2 Phosphatidylglycerol (14-methylpentadecanoyl, iso-C16) ⇌ cardiolipin (14-methyl-pentadecanoyl, iso-C16) + Glycerol | cytosol | 2.7.8.- | ERR2221341.contigs.RAST.CDS.1294 or ERR2221341.contigs.RAST.CDS.2184 | -
CLPNSI17: isoheptadecanoyl-cardiolipin synthase | 2 Phosphatidylglycerol (15-methyl-hexadecanoyl, iso-C17) ⇌ cardiolipin (15-methyl-hexadecanoyl, iso-C17) + Glycerol | cytosol | 2.7.8.- | ERR2221341.contigs.RAST.CDS.2184 or ERR2221341.contigs.RAST.CDS.1294 | -
GLYCDx: Glycerol dehydrogenase | Glycerol + NAD+ → glycerone + H+ + NADH | cytosol | 1.1.1.6 | ERR2221341.contigs.RAST.CDS.905 or ERR2221341.contigs.RAST.CDS.256 or ERR2221341.contigs.RAST.CDS.255 or ERR2221341.contigs.RAST.CDS.2007 | -
GLYK: Glycerol Kinase | ATP + Glycerol → ADP + Glycerol 3-phosphate + H+ | cytosol | 2.7.1.30 | ERR2221341.contigs.RAST.CDS.2455 | -
G3PAT120: glycerol-3-phosphate acyltransferase (C12:0) | Dodecanoyl-ACP (n-C12:0ACP) + Glycerol 3-phosphate → 1-acyl-sn-glycerol 3-phosphate(2-) + acyl carrier protein | cytosol | 2.3.1.15 | ERR2221341.contigs.RAST.CDS.2215 and ERR2221341.contigs.RAST.CDS.945 | -
AGPAT120: 1-tetradecanoyl-sn-glycerol 3-phosphate O-acyltransferase (n-C12:0) | 1-acyl-sn-glycerol 3-phosphate(2-) + Dodecanoyl-ACP (n-C12:0ACP) → acyl carrier protein + 1,2-didodecanoyl-sn-glycerol 3-phosphate | cytosol | 2.3.1.51 | ERR2221341.contigs.RAST.CDS.1404 | -
DASYN120: CDP-diacylglycerol synthetase (n-C12:0) | CTP + H+ + 1,2-didodecanoyl-sn-glycerol 3-phosphate → CDP-1,2-didodecanoylglycerol + Diphosphate | cytosol | 2.7.7.41 | ERR2221341.contigs.RAST.CDS.1548 | -
PGSA120: Phosphatidylglycerol synthase (n-C12:0) | CDP-1,2-didodecanoylglycerol + Glycerol 3-phosphate → CMP + H+ + Phosphatidylglycerophosphate (didodecanoyl, n-C12:0) | cytosol | 2.7.8.5 | ERR2221341.contigs.RAST.CDS.900 | -
LPLIPAL1A120: Lysophospholipase L1 (2-acylglycerophosphotidate, n-C12:0) | 1-acyl-sn-glycerol 3-phosphate(2-) + H2O → laurate + Glycerol 3-phosphate + H+ | cytosol | 3.1.1.5 | ERR2221341.contigs.RAST.CDS.1086 | -
G3PAT140: glycerol-3-phosphate acyltransferase (C14:0) | Glycerol 3-phosphate + Myristoyl-ACP (n-C14:0ACP) → 1-tetradecanoyl-sn-glycerol 3-phosphate + acyl carrier protein | cytosol | 2.3.1.15 | ERR2221341.contigs.RAST.CDS.945 and ERR2221341.contigs.RAST.CDS.2215 | -
AGPAT140: 1-tetradecanoyl-sn-glycerol 3-phosphate O-acyltransferase (n-C14:0) | 1-tetradecanoyl-sn-glycerol 3-phosphate + Myristoyl-ACP (n-C14:0ACP) → acyl carrier protein + 1,2-ditetradecanoyl-sn-glycerol 3-phosphate | cytosol | 2.3.1.51 | ERR2221341.contigs.RAST.CDS.1404 | -
LPLIPAL1A140: Lysophospholipase L1 (2-acylglycerophosphotidate, n-C14:0) | 1-tetradecanoyl-sn-glycerol 3-phosphate + H2O → Glycerol 3-phosphate + H+ + tetradecanoate (n-C14:0) | cytosol | 3.1.1.5 | ERR2221341.contigs.RAST.CDS.1086 | -
G3PAT141: glycerol-3-phosphate acyltransferase (C14:1) | Glycerol 3-phosphate + cis-tetradec-7-enoyl-[acyl-carrier protein] (n-C14:1) → 1-tetradec-7-enoyl-sn-glycerol 3-phosphate + acyl carrier protein | cytosol | 2.3.1.15 | ERR2221341.contigs.RAST.CDS.945 and ERR2221341.contigs.RAST.CDS.2215 | -
AGPAT141: 1-tetradec-7-enoyl-sn-glycerol 3-phosphate O-acyltransferase (n-C14:1) | 1-tetradec-7-enoyl-sn-glycerol 3-phosphate + cis-tetradec-7-enoyl-[acyl-carrier protein] (n-C14:1) → acyl carrier protein + 1,2-ditetradec-7-enoyl-sn-glycerol 3-phosphate | cytosol | 2.3.1.51 | ERR2221341.contigs.RAST.CDS.1404 | -
DASYN141: CDP-diacylglycerol synthetase (n-C14:1) | CTP + H+ + 1,2-ditetradec-7-enoyl-sn-glycerol 3-phosphate → CDP-1,2-ditetradec-7-enoylglycerol + Diphosphate | cytosol | 2.7.7.41 | ERR2221341.contigs.RAST.CDS.1548 | -
PGSA141: Phosphatidylglycerol synthase (n-C14:1) | CDP-1,2-ditetradec-7-enoylglycerol + Glycerol 3-phosphate → CMP + H+ + Phosphatidylglycerophosphate (ditetradec-7-enoyl, n-C14:1) | cytosol | 2.7.8.5 | ERR2221341.contigs.RAST.CDS.900 | -
LPLIPAL1A141: Lysophospholipase L1 (2-acylglycerophosphotidate, n-C14:1) | 1-tetradec-7-enoyl-sn-glycerol 3-phosphate + H2O → Glycerol 3-phosphate + H+ + tetradecenoate (n-C14:1) | cytosol | 3.1.1.5 | ERR2221341.contigs.RAST.CDS.1086 | -
G3PAT160: glycerol-3-phosphate acyltransferase (C16:0) | Glycerol 3-phosphate + Palmitoyl-ACP (n-C16:0ACP) → 1-hexadecanoyl-sn-glycerol 3-phosphate + acyl carrier protein | cytosol | 2.3.1.15 | ERR2221341.contigs.RAST.CDS.2215 and ERR2221341.contigs.RAST.CDS.945 | -
ACOAAGPAT160: palmitoyl-1-acylglycerol-3-phosphate O-acyltransferase | 1-hexadecanoyl-sn-glycerol 3-phosphate + Palmitoyl-CoA (n-C16:0CoA) → CoA + 1,2-dihexadecanoyl-sn-glycerol 3-phosphate | cytosol | 2.3.1.51 | ERR2221341.contigs.RAST.CDS.1404 | -
DASYN160: CDP-diacylglycerol synthetase (n-C16:0) | CTP + H+ + 1,2-dihexadecanoyl-sn-glycerol 3-phosphate → CDP-1,2-dihexadecanoylglycerol + Diphosphate | cytosol | 2.7.7.41 | ERR2221341.contigs.RAST.CDS.1548 | -
PGSA160: Phosphatidylglycerol synthase (n-C16:0) | CDP-1,2-dihexadecanoylglycerol + Glycerol 3-phosphate → CMP + H+ + Phosphatidylglycerophosphate (dihexadecanoyl, n-C16:0) | cytosol | 2.7.8.5 | ERR2221341.contigs.RAST.CDS.900 | -
AGPAT160: 1-hexadecanoyl-sn-glycerol 3-phosphate O-acyltransferase (n-C16:0) | 1-hexadecanoyl-sn-glycerol 3-phosphate + Palmitoyl-ACP (n-C16:0ACP) → acyl carrier protein + 1,2-dihexadecanoyl-sn-glycerol 3-phosphate | cytosol | 2.3.1.51 | ERR2221341.contigs.RAST.CDS.1404 | -
LPLIPAL1A160: Lysophospholipase L1 (2-acylglycerophosphotidate, n-C16:0) | 1-hexadecanoyl-sn-glycerol 3-phosphate + H2O → Glycerol 3-phosphate + H+ + Hexadecanoate (n-C16:0) | cytosol | 3.1.1.5 | ERR2221341.contigs.RAST.CDS.1086 | -
G3PAT161: glycerol-3-phosphate acyltransferase (C16:1) | Glycerol 3-phosphate + cis-hexadec-9-enoyl-[acyl-carrier protein] (n-C16:1) → 1-hexadec-9-enoyl-sn-glycerol 3-phosphate + acyl carrier protein | cytosol | 2.3.1.15 | ERR2221341.contigs.RAST.CDS.2215 and ERR2221341.contigs.RAST.CDS.945 | -
AGPAT161: 1-hexadec-7-enoyl-sn-glycerol 3-phosphate O-acyltransferase (n-C16:1) | 1-hexadec-9-enoyl-sn-glycerol 3-phosphate + cis-hexadec-9-enoyl-[acyl-carrier protein] (n-C16:1) → acyl carrier protein + 1,2-dihexadec-9-enoyl-sn-glycerol 3-phosphate | cytosol | 2.3.1.51 | ERR2221341.contigs.RAST.CDS.1404 | -
DASYN161: CDP-diacylglycerol synthetase (n-C16:1) | CTP + H+ + 1,2-dihexadec-9-enoyl-sn-glycerol 3-phosphate → CDP-1,2-dihexadec-9-enoylglycerol + Diphosphate | cytosol | 2.7.7.41 | ERR2221341.contigs.RAST.CDS.1548 | -
PGSA161: Phosphatidylglycerol synthase (n-C16:1) | CDP-1,2-dihexadec-9-enoylglycerol + Glycerol 3-phosphate → CMP + H+ + Phosphatidylglycerophosphate (dihexadec-9-enoyl, n-C16:1) | cytosol | 2.7.8.5 | ERR2221341.contigs.RAST.CDS.900 | -
LPLIPAL1A161: Lysophospholipase L1 (2-acylglycerophosphotidate, n-C16:1) | 1-hexadec-9-enoyl-sn-glycerol 3-phosphate + H2O → Glycerol 3-phosphate + H+ + Hexadecenoate (n-C16:1) | cytosol | 3.1.1.5 | ERR2221341.contigs.RAST.CDS.1086 | -
G3PAT180: glycerol-3-phosphate acyltransferase (C18:0) | Glycerol 3-phosphate + Octadecanoyl-ACP (n-C18:0ACP) → 1-octadecanoyl-sn-glycerol 3-phosphate + acyl carrier protein | cytosol | 2.3.1.15 | ERR2221341.contigs.RAST.CDS.945 and ERR2221341.contigs.RAST.CDS.2215 | -
AGPAT180: 1-octadecanoyl-sn-glycerol 3-phosphate O-acyltransferase (n-C18:0) | 1-octadecanoyl-sn-glycerol 3-phosphate + Octadecanoyl-ACP (n-C18:0ACP) → acyl carrier protein + 1,2-dioctadecanoyl-sn-glycerol 3-phosphate | cytosol | 2.3.1.51 | ERR2221341.contigs.RAST.CDS.1404 | -
LPLIPAL1A180: Lysophospholipase L1 (2-acylglycerophosphotidate, n-C18:0) | 1-octadecanoyl-sn-glycerol 3-phosphate + H2O → Glycerol 3-phosphate + H+ + octadecanoate (n-C18:0) | cytosol | 3.1.1.5 | ERR2221341.contigs.RAST.CDS.1086 | -
G3PAT181: glycerol-3-phosphate acyltransferase (C18:1) | Glycerol 3-phosphate + cis-octadec-11-enoyl-[acyl-carrier protein] (n-C18:1) → 1-octadec-11-enoyl-sn-glycerol 3-phosphate + acyl carrier protein | cytosol | 2.3.1.15 | ERR2221341.contigs.RAST.CDS.2215 and ERR2221341.contigs.RAST.CDS.945 | -
AGPAT181: 1-octadec-7-enoyl-sn-glycerol 3-phosphate O-acyltransferase (n-C18:1) | 1-octadec-11-enoyl-sn-glycerol 3-phosphate + cis-octadec-11-enoyl-[acyl-carrier protein] (n-C18:1) → acyl carrier protein + 1,2-dioctadec-11-enoyl-sn-glycerol 3-phosphate | cytosol | 2.3.1.51 | ERR2221341.contigs.RAST.CDS.1404 | -
DASYN181: CDP-diacylglycerol synthetase (n-C18:1) | CTP + H+ + 1,2-dioctadec-11-enoyl-sn-glycerol 3-phosphate → CDP-1,2-dioctadec-11-enoylglycerol + Diphosphate | cytosol | 2.7.7.41 | ERR2221341.contigs.RAST.CDS.1548 | -
PGSA181: Phosphatidylglycerol synthase (n-C18:1) | CDP-1,2-dioctadec-11-enoylglycerol + Glycerol 3-phosphate → CMP + H+ + Phosphatidylglycerophosphate (dioctadec-11-enoyl, n-C18:1) | cytosol | 2.7.8.5 | ERR2221341.contigs.RAST.CDS.900 | -
LPLIPAL1A181: Lysophospholipase L1 (2-acylglycerophosphotidate, n-C18:1) | 1-octadec-11-enoyl-sn-glycerol 3-phosphate + H2O → Glycerol 3-phosphate + H+ + octadecenoate (n-C18:1) | cytosol | 3.1.1.5 | ERR2221341.contigs.RAST.CDS.1086 | -
G3PATAI15: anteisopentadecanoyl-glycerol-3-phosphate O-acyltransferase | fa4coa,Anteiso-C15:0 CoA Anteisopentadecanoyl-CoA + Glycerol 3-phosphate + H+ → 1-anteisopentadecanoyl-sn-glycerol 3-phosphate (12-methyl-tetradecanoyl, anteiso-C15) + CoA | cytosol | 2.3.1.15 | ERR2221341.contigs.RAST.CDS.2215 and ERR2221341.contigs.RAST.CDS.945 | -
ACOAAGPATAI15: anteisopentadecanoyl-1-acylglycerol-3-phosphate O-acyltransferase | 1-anteisopentadecanoyl-sn-glycerol 3-phosphate (12-methyl-tetradecanoyl, anteiso-C15) + fa4coa,Anteiso-C15:0 CoA Anteisopentadecanoyl-CoA → CoA + H+ + 1,2-dianteisopentadecanoyl-sn-glycerol 3-phosphate (12-methyl-tetradecanoyl, anteiso-C15) | cytosol | 2.3.1.51 | ERR2221341.contigs.RAST.CDS.1404 | -
DASYNAI15: anteisopentadecanoyl-phosphatidate cytidylyltransferase | CTP + H+ + 1,2-dianteisopentadecanoyl-sn-glycerol 3-phosphate (12-methyl-tetradecanoyl, anteiso-C15) → CDP-1,2-dianteisopentadecanoylglycerol (12-methyl-tetradecanoyl, anteiso-C15) + Diphosphate | cytosol | 2.7.7.41 | ERR2221341.contigs.RAST.CDS.1548 | -
PGSAAI15: anteisopentadecanoyl-CDPdiacylglycerolsn-glycerol-3-phosphate 3-phosphatidyltransferase | CDP-1,2-dianteisopentadecanoylglycerol (12-methyl-tetradecanoyl, anteiso-C15) + Glycerol 3-phosphate → CMP + H+ + Phosphatidylglycerophosphate (12-methyl-tetradecanoyl, anteiso-C15) | cytosol | 2.7.8.5 | ERR2221341.contigs.RAST.CDS.900 | -
G3PATAI17: anteisoheptadecanoyl-glycerol-3-phosphate O-acyltransferase | fa12coa,Anteiso-C17:0 CoA Anteisoheptadecanoyl-CoA + Glycerol 3-phosphate → 1-anteisoheptadecanoyl-sn-glycerol 3-phosphate (14-methyl-hexadecanoyl, anteiso-C17) + CoA | cytosol | 2.3.1.15 | ERR2221341.contigs.RAST.CDS.945 and ERR2221341.contigs.RAST.CDS.2215 | -
ACOAAGPATAI17: anteisoheptadecanoyl-1-acylglycerol-3-phosphate O-acyltransferase | 1-anteisoheptadecanoyl-sn-glycerol 3-phosphate (14-methyl-hexadecanoyl, anteiso-C17) + fa12coa,Anteiso-C17:0 CoA Anteisoheptadecanoyl-CoA → CoA + 1,2-dianteisoheptadecanoyl-sn-glycerol 3-phosphate (14-methyl-hexadecanoyl, anteiso-C17) | cytosol | 2.3.1.51 | ERR2221341.contigs.RAST.CDS.1404 | -
DASYNAI17: anteisoheptadecanoyl-phosphatidate cytidylyltransferase | CTP + H+ + 1,2-dianteisoheptadecanoyl-sn-glycerol 3-phosphate (14-methyl-hexadecanoyl, anteiso-C17) → CDP-1,2-dianteisoheptadecanoylglycerol (14-methyl-hexadecanoyl, anteiso-C17) + Diphosphate | cytosol | 2.7.7.41 | ERR2221341.contigs.RAST.CDS.1548 | -
PGSAAI17: anteisoheptadecanoyl-CDPdiacylglycerolsn-glycerol-3-phosphate 3-phosphatidyltransferase | CDP-1,2-dianteisoheptadecanoylglycerol (14-methyl-hexadecanoyl, anteiso-C17) + Glycerol 3-phosphate → CMP + H+ + Phosphatidylglycerophosphate (14-methyl-hexadecanoyl, anteiso-C17) | cytosol | 2.7.8.5 | ERR2221341.contigs.RAST.CDS.900 | -
PGPPAI17: anteisoheptadecanoyl-Phosphatidylglycerophosphate phosphohydrolase | H2O + Phosphatidylglycerophosphate (14-methyl-hexadecanoyl, anteiso-C17) → Phosphatidylglycerol (14-methyl-hexadecanoyl, anteiso-C17) + phosphate | cytosol | 3.1.3.27 | - | -
PSSAAI17: anteisoheptadecanoyl-CDPdiacylglycerol-serine O-phosphatidyltransferase | CDP-1,2-dianteisoheptadecanoylglycerol (14-methyl-hexadecanoyl, anteiso-C17) + L-serine → CMP + H+ + Phosphatidylserine (14-methyl-hexadecanoyl, anteiso-C17) | cytosol | 2.7.8.8 | - | -
PSDAI17: anteisoheptadecanoyl-phosphatidylserine decarboxylase | H+ + Phosphatidylserine (14-methyl-hexadecanoyl, anteiso-C17) → CO2 + Phosphatidylethanolamine (14-methyl-hexadecanoyl, anteiso-C17) | cytosol | 4.1.1.65 | - | -
G3PATI14: isotetradecanoyl-glycerol-3-phosphate O-acyltransferase | Glycerol 3-phosphate + H+ + fa1coa,Iso-C14:0 CoA Isotetradecanoyl-CoA → 1-isotetradecanoyl-sn-glycerol 3-phosphate (12-methyl-tridecanoyl, iso-C14) + CoA | cytosol | 2.3.1.15 | ERR2221341.contigs.RAST.CDS.2215 and ERR2221341.contigs.RAST.CDS.945 | -
ACOAAGPATI14: isotetradecanoyl-1-acylglycerol-3-phosphate O-acyltransferase | 1-isotetradecanoyl-sn-glycerol 3-phosphate (12-methyl-tridecanoyl, iso-C14) + fa1coa,Iso-C14:0 CoA Isotetradecanoyl-CoA → CoA + H+ + 1,2-diisotetradecanoyl-sn-glycerol 3-phosphate (12-methyl-tridecanoyl, iso-C14) | cytosol | 2.3.1.51 | ERR2221341.contigs.RAST.CDS.1404 | -